Lipoprotein biosynthesis (diacylglyceryl transfer) in Paenibacillus piri

Class: Protein modification. Proteins placed by automatic annotation (unreviewed entries).

Member: phosphatidylglycerol--prolipoprotein diacylglyceryl transferase (EC 2.5.1.145). Genes: lgt (E1757_14240, A0A4R5KP00)
  L-cysteinyl-[prolipoprotein] + a 1,2-diacyl-sn-glycero-3-phospho-(1'-sn-glycerol) = an S-1,2-diacyl-sn-glyceryl-L-cysteinyl-[prolipoprotein] + sn-glycerol 1-phosphate + H(+) [RHEA:56712]
